A KEGG organism pathway
Organism: Phyllostomus discolor (pale spear-nosed bat) (Eukaryotes > Animals > Mammals > Chiroptera)
Derived from the reference map by orthology, which does not show that the pathway is active here.

[Genes]
  FUT8 (114491325): alpha-(1,6)-fucosyltransferase [K00717; EC 2.4.1.68]
  B3GNT2 (114498576): N-acetyllactosaminide beta-1,3-N-acetylglucosaminyltransferase 2 [K00741; EC 2.4.1.149]
  ST3GAL1 (114514682): CMP-N-acetylneuraminate-beta-galactosamide- alpha-2,3-sialyltransferase 1 [K00780; EC 2.4.3.2, 2.4.3.4]
  ST3GAL3 (114497498): CMP-N-acetylneuraminate-beta-1,4-galactoside alpha-2,3-sialyltransferase isoform X1 [K00781; EC 2.4.3.6]
  CHST1 (114500478): carbohydrate sulfotransferase 1 [K01022; EC 2.8.2.21]
  ST3GAL2 (114488126): CMP-N-acetylneuraminate-beta-galactosamide- alpha-2,3-sialyltransferase 2 [K03368; EC 2.4.3.2, 2.4.3.4]
  CHST2 (114490947): carbohydrate sulfotransferase 2 [K04745; EC 2.8.2.-]
  CHST4 (114488285): carbohydrate sulfotransferase 4 [K04746; EC 2.8.2.-]
  B4GALT1 (114507957): beta-1,4-galactosyltransferase 1 isoform X1 [K07966; EC 2.4.1.22, 2.4.1.90, 2.4.1.38, 2.4.1.-]
  B4GALT2 (114497461): beta-1,4-galactosyltransferase 2 [K07967; EC 2.4.1.22, 2.4.1.90, 2.4.1.38, 2.4.1.-]
  B4GALT3 (114489439): beta-1,4-galactosyltransferase 3 isoform X2 [K07968; EC 2.4.1.90, 2.4.1.38, 2.4.1.-]
  B4GALT4 (114491006): beta-1,4-galactosyltransferase 4 [K07969; EC 2.4.1.90, 2.4.1.275, 2.4.1.-]
  B3GNT7 (114494729): UDP-GlcNAc:betaGal beta-1,3-N-acetylglucosaminyltransferase 7 [K09664; EC 2.4.1.-]
  CHST6 (114488343): carbohydrate sulfotransferase 6 [K09671; EC 2.8.2.-]

Name of this pathway: Glycosaminoglycan biosynthesis - keratan sulfate - Phyllostomus discolor (pale spear-nosed bat)
KEGG pathway pdic00533
Class: Metabolism > Glycan biosynthesis and metabolism
